MapMan bin: Chromatin organisation > chromatin structure > DNA wrapping
Species: Brassica oleracea
Database: MapMan bin assignment (PLAZA 5.0)
Identifier: 12.1.1
Parent bin: Chromatin organisation > chromatin structure
Child terms with annotated genes: Chromatin organisation > chromatin structure > DNA wrapping > histone (H2A) (26); Chromatin organisation > chromatin structure > DNA wrapping > histone (H2B) (13); Chromatin organisation > chromatin structure > DNA wrapping > histone (H3) (14); Chromatin organisation > chromatin structure > DNA wrapping > histone (H4) (11)

Chromatin organisation > chromatin structure > DNA wrapping > histone (H2A) (26):
- BolC1t02277H
- BolC3t17415H
- BolC4t25371H
- BolC5t29451H
- BolC6t37407H
- BolC3t21408H
- BolC8t48873H
- BolC9t56469H
- BolC3t21330H
- BolC1t04316H
- BolC6t35900H
- BolC9t53513H
- BolC2t06053H
- BolC6t36602H
- BolC2t11888H
- BolC2t08620H
- BolC1t04835H
- BolC5t33078H
- BolC3t14951H
- BolC9t58108H
- BolC9t57376H
- BolC2t07303H
- BolC7t44628H
- BolC3t13785H
- BolC5t32030H
- BolC8t52505H

Chromatin organisation > chromatin structure > DNA wrapping > histone (H2B) (13):
- BolC6t37348H
- BolC4t27315H
- BolC2t07300H
- BolC8t50500H
- BolC9t58251H
- BolC3t19293H
- BolC3t15486H
- BolC5t29386H
- BolC3t13726H
- BolC9t58112H
- BolC3t13777H
- BolC4t23747H
- BolC4t25459H

Chromatin organisation > chromatin structure > DNA wrapping > histone (H3) (14):
BolC1t00105H, BolC2t06403H, BolC2t09317H, BolC2t11703H, BolC3t13031H, BolC3t13064H, BolC4t25720H, BolC4t25743H, BolC6t38372H, BolC8t48892H, BolC9t53948H, BolC9t55416H, BolC9t59474H, BolC9t59475H

Chromatin organisation > chromatin structure > DNA wrapping > histone (H4) (11):
- BolC5t29338H
- BolC2t07328H
- BolC4t22639H
- BolC3t19292H
- BolC8t50505H
- BolC3t14833H
- BolC4t27320H
- BolC8t47138H
- BolC8t52562H
- BolC3t15484H
- BolC3t13798H
